Phospholipid metabolism in Cephalopterus ornatus

Class: Lipid metabolism. Proteins placed by automatic annotation (unreviewed entries).

Member: phosphatidate phosphatase (EC 3.1.3.4); diacylglycerol diphosphate phosphatase (EC 3.6.1.75); 2-lysophosphatidate phosphatase (EC 3.1.3.106). Genes: Plpp1 (CEPORN_R08629, A0A7K5UNI3)
  a 1,2-diacyl-sn-glycero-3-phosphate + H2O = a 1,2-diacyl-sn-glycerol + phosphate [RHEA:27429]
  sphing-4-enine 1-phosphate + H2O = sphing-4-enine + phosphate [RHEA:27518]
  a monoacyl-sn-glycero-3-phosphate + H2O = a monoacylglycerol + phosphate [RHEA:46736]
  N-(9Z-octadecenoyl)-ethanolamine phosphate + H2O = N-(9Z-octadecenoyl) ethanolamine + phosphate [RHEA:62160]
  1,2-di-(9Z-octadecenoyl)-sn-glycero-3-phosphate + H2O = 1,2-di-(9Z-octadecenoyl)-sn-glycerol + phosphate [RHEA:43244]
  N-(octanoyl)-sphing-4-enine-1-phosphate + H2O = N-octanoylsphing-4-enine + phosphate [RHEA:62040]
  (9Z)-octadecenoyl-sn-glycero-3-phosphate + H2O = (9Z-octadecenoyl)-glycerol + phosphate [RHEA:50884]
  an N-acylsphing-4-enine 1-phosphate + H2O = an N-acylsphing-4-enine + phosphate [RHEA:33743]
  1,2-dihexadecanoyl-sn-glycero-3-phosphate + H2O = 1,2-dihexadecanoyl-sn-glycerol + phosphate [RHEA:43236]
  1-(9Z-octadecenoyl)-sn-glycero-3-phosphate + H2O = 1-(9Z-octadecenoyl)-sn-glycerol + phosphate [RHEA:39835]
  a 1,2-diacyl-sn-glycerol 3-diphosphate + H2O = a 1,2-diacyl-sn-glycero-3-phosphate + phosphate + H(+) [RHEA:27449]
  a 1-acyl-sn-glycero-3-phosphate + H2O = a 1-acyl-sn-glycerol + phosphate [RHEA:33155]
  1-hexadecanoyl-2-(9Z-octadecenoyl)-sn-glycero-3-phosphate + H2O = 1-hexadecanoyl-2-(9Z-octadecenoyl)-sn-glycerol + phosphate [RHEA:41255]
Other members. Genes: Plpp5 (CEPORN_R12028, A0A7K5TTC8), Plpp4 (CEPORN_R07582, A0A7K5TY38), Lpcat1 (CEPORN_R08633, A0A7K5U028)
